A KEGG organism pathway
Organism: Bradyrhizobium arachidis (Prokaryotes > Bacteria > Alphaproteobacteria > Bradyrhizobium)
The steps and any description are KEGG's general ones. This genome's genes are matched to them by orthology.

Genes
  WN72_30120: large subunit ribosomal protein L1 [K02863]
  WN72_30105: large subunit ribosomal protein L10 [K02864]
  rplK (WN72_30125): large subunit ribosomal protein L11 [K02867]
  WN72_27800: large subunit ribosomal protein L13 [K02871]
  WN72_29995: large subunit ribosomal protein L14 [K02874]
  WN72_29950: large subunit ribosomal protein L15 [K02876]
  WN72_30010: large subunit ribosomal protein L16 [K02878]
  WN72_29920: large subunit ribosomal protein L17 [K02879]
  WN72_29965: large subunit ribosomal protein L18 [K02881]
  WN72_01865: large subunit ribosomal protein L19 [K02884]
  WN72_30030: large subunit ribosomal protein L2 [K02886]
  WN72_00715: large subunit ribosomal protein L20 [K02887]
  rplU (WN72_02205): large subunit ribosomal protein L21 [K02888]
  WN72_30020: large subunit ribosomal protein L22 [K02890]
  WN72_30035: large subunit ribosomal protein L23 [K02892]
  WN72_29990: large subunit ribosomal protein L24 [K02895]
  WN72_42330: large subunit ribosomal protein L25 [K02897]
  WN72_02200: large subunit ribosomal protein L27 [K02899]
  WN72_03195: large subunit ribosomal protein L28 [K02902]
  WN72_30005: large subunit ribosomal protein L29 [K02904]
  WN72_30045: large subunit ribosomal protein L3 [K02906]
  WN72_29955: large subunit ribosomal protein L30 [K02907]
  WN72_06650: large subunit ribosomal protein L31 [K02909]
  WN72_46845: large subunit ribosomal protein L32 [K02911]
  rpmG (WN72_28480): large subunit ribosomal protein L33 [K02913]
  WN72_03890: large subunit ribosomal protein L34 [K02914]
  WN72_00710: large subunit ribosomal protein L35 [K02916]
  WN72_42895: large subunit ribosomal protein L36 [K02919]
  WN72_30040: large subunit ribosomal protein L4 [K02926]
  WN72_29985: large subunit ribosomal protein L5 [K02931]
  WN72_29970: large subunit ribosomal protein L6 [K02933]
  WN72_30100: large subunit ribosomal protein L7/L12 [K02935]
  WN72_22020: large subunit ribosomal protein L9 [K02939]
  WN72_00480: small subunit ribosomal protein S1 [K02945]
  WN72_30050: small subunit ribosomal protein S10 [K02946]
  WN72_29930: small subunit ribosomal protein S11 [K02948]
  WN72_30070: small subunit ribosomal protein S12 [K02950]
  WN72_29935: small subunit ribosomal protein S13 [K02952]
  WN72_29980: small subunit ribosomal protein S14 [K02954]
  WN72_00270: small subunit ribosomal protein S15 [K02956]
  WN72_01880: small subunit ribosomal protein S16 [K02959]
  WN72_30000: small subunit ribosomal protein S17 [K02961]
  rpsR (WN72_22030): small subunit ribosomal protein S18 [K02963]
  WN72_30025: small subunit ribosomal protein S19 [K02965]
  rpsB (WN72_27235): small subunit ribosomal protein S2 [K02967]
  WN72_47390: small subunit ribosomal protein S20 [K02968]
  rpsU (WN72_04865): small subunit ribosomal protein S21 [K02970]
  rpsU (WN72_07280): small subunit ribosomal protein S21 [K02970]
  rpsU (WN72_17295): small subunit ribosomal protein S21 [K02970]
  WN72_30015: small subunit ribosomal protein S3 [K02982]
  WN72_31830: small subunit ribosomal protein S4 [K02986]
  WN72_29960: small subunit ribosomal protein S5 [K02988]
  WN72_22035: small subunit ribosomal protein S6 [K02990]
  WN72_30065: small subunit ribosomal protein S7 [K02992]
  WN72_29975: small subunit ribosomal protein S8 [K02994]
  WN72_27795: small subunit ribosomal protein S9 [K02996]

This pathway is Ribosome - Bradyrhizobium arachidis.
KEGG pathway barh03010
Class: Genetic Information Processing > Translation
